Pyruvate metabolism - Desulfovibrio piger
KEGG pathway dpg00620
Organism: Desulfovibrio piger (Prokaryotes > Bacteria > Thermodesulfobacteriota > Desulfovibrio)
Derived from the reference map by orthology, which does not show that the pathway is active here.
Only part of this genome's gene assignments is listed here.
Class: Metabolism > Carbohydrate metabolism

[Pyruvate oxidation, pyruvate => acetyl-CoA (module M00307, complete in this genome)]
1) Pyruvate + Thiamin diphosphate => 2-(alpha-Hydroxyethyl)thiamine diphosphate. Reaction R00014.
2) 2-(alpha-Hydroxyethyl)thiamine diphosphate + Enzyme N6-(lipoyl)lysine => [Dihydrolipoyllysine-residue acetyltransferase] S-acetyldihydrolipoyllysine + Thiamin diphosphate. Reaction R03270.
3) [Dihydrolipoyllysine-residue acetyltransferase] S-acetyldihydrolipoyllysine <=> Acetyl-CoA + Enzyme N6-(dihydrolipoyl)lysine. Reaction R02569.
  Alternative to steps 1-3: Pyruvate => Acetyl-CoA. Pyruvate + CoA + NAD+ <=> Acetyl-CoA + CO2 + NADH + H+ (R00209, EC 1.2.1.104). Catalysed by dihydrolipoyl dehydrogenase: DESPIGER_0511. Alternatively: 2 Reduced ferredoxin + Acetyl-CoA + CO2 + 2 H+ <=> 2 Oxidized ferredoxin + Pyruvate + CoA (R01196, EC 1.2.7.1, 1.2.7.11). Catalysed by 2-oxoglutarate/2-oxoacid ferredoxin oxidoreductase subunit alpha: DESPIGER_1178; 2-oxoglutarate/2-oxoacid ferredoxin oxidoreductase subunit beta: DESPIGER_1179, DESPIGER_2061; pyruvate-ferredoxin/flavodoxin oxidoreductase: DESPIGER_2114. Alternatively: Pyruvate + CoA + Oxidized flavodoxin <=> Acetyl-CoA + CO2 + Reduced flavodoxin (R10866, EC 1.2.8.1). Catalysed by pyruvate-ferredoxin/flavodoxin oxidoreductase: DESPIGER_2114.
4) Enzyme N6-(dihydrolipoyl)lysine <=> Enzyme N6-(lipoyl)lysine. Enzyme N6-(dihydrolipoyl)lysine + NAD+ <=> Enzyme N6-(lipoyl)lysine + NADH + H+ (R07618, EC 1.8.1.4). Catalysed by dihydrolipoyl dehydrogenase: DESPIGER_0511.

[Further reactions]
  (S)-Malate <=> Pyruvate + CO2. (S)-Malate + NADP+ <=> Pyruvate + CO2 + NADPH + H+ (R00216, EC 1.1.1.40). Catalysed by malate dehydrogenase (oxaloacetate-decarboxylating)(NADP+): DESPIGER_1992.
  Acetyl-CoA => Malonyl-CoA. ATP + Acetyl-CoA + HCO3- <=> ADP + Orthophosphate + Malonyl-CoA (R00742, EC 6.4.1.2). Catalysed by acetyl-CoA carboxylase carboxyl transferase subunit alpha: DESPIGER_2177.
  Acetyl-CoA => alpha-Isopropylmalate. alpha-Isopropylmalate + CoA <=> Acetyl-CoA + 3-Methyl-2-oxobutanoic acid + H2O (R01213, EC 2.3.3.13). Catalysed by 2-isopropylmalate synthase: DESPIGER_1549.
  (S)-Malate <=> Fumarate. (S)-Malate <=> Fumarate + H2O (R01082, EC 4.2.1.2). Catalysed by fumarate hydratase subunit alpha: DESPIGER_0271; fumarate hydratase subunit beta: DESPIGER_0272.
  (S)-Lactate <=> (R)-Lactate (R01450, EC 5.1.2.1). Catalysed by lactate racemase: DESPIGER_1041.

[Modules complete in this genome]
  Pyruvate oxidation, pyruvate => acetyl-CoA (M00307)
